Pathway: Vancomycin resistance - Sulfuriferula sp. AH1
KEGG pathway sulf01502
Organism: Sulfuriferula sp. AH1 (Prokaryotes > Bacteria > Betaproteobacteria > Sulfuriferula)
Derived from the reference map by orthology, which does not show that the pathway is active here.
Class: Human Diseases > Drug resistance: antimicrobial

Genes:
* CAP31_02185: D-alanine--D-alanine ligase [K01921; EC 6.3.2.4]
* CAP31_13815: alanine racemase [K01775; EC 5.1.1.1]
* CAP31_02150: UDP-N-acetylmuramoyl-tripeptide--D-alanyl-D-alanine ligase [K01929; EC 6.3.2.10]
* CAP31_02155: phospho-N-acetylmuramoyl-pentapeptide-transferase [K01000; EC 2.7.8.13]
* CAP31_02170: undecaprenyldiphospho-muramoylpentapeptide beta-N-acetylglucosaminyltransferase [K02563; EC 2.4.1.227]
